# Mismatch repair - Candidatus Planktophila lacus
KEGG pathway plan03430
Organism: Candidatus Planktophila lacus (Prokaryotes > Bacteria > Actinomycetota > Planktophila)
Genes are placed on KEGG's reference pathway by orthology. The organism may not use every step.
Class: Genetic Information Processing > Replication and repair

## Genes
* A1s21148_05750: DNA helicase II / ATP-dependent DNA helicase PcrA [K03657; EC 5.6.2.4]
* A1s21148_01000: DNA helicase II / ATP-dependent DNA helicase PcrA [K03657; EC 5.6.2.4]
* A1s21148_01015: DNA helicase II / ATP-dependent DNA helicase PcrA [K03657; EC 5.6.2.4]
* A1s21148_00955: exodeoxyribonuclease VII large subunit [K03601; EC 3.1.11.6]
* A1s21148_00950: exodeoxyribonuclease VII small subunit [K03602; EC 3.1.11.6]
* A1s21148_07320: single-strand DNA-binding protein [K03111]
* A1s21148_03035: DNA polymerase III subunit alpha [K02337; EC 2.7.7.7]
* A1s21148_00015: DNA polymerase III subunit beta [K02338; EC 2.7.7.7]
* A1s21148_06920: DNA polymerase III subunit gamma/tau [K02343; EC 2.7.7.7]
* A1s21148_02225: DNA polymerase III subunit delta [K02340; EC 2.7.7.7]
* A1s21148_00170: DNA polymerase III subunit delta' [K02341; EC 2.7.7.7]
* A1s21148_04005: DNA polymerase III subunit epsilon [K02342; EC 2.7.7.7]
* A1s21148_02180: DNA ligase (NAD+) [K01972; EC 6.5.1.2]
